Organism: Campylobacter aviculae. Proteins placed by automatic annotation (unreviewed entries).

Sub-pathway: L-valine from pyruvate
Step 4 of 4: branched-chain-amino-acid transaminase (EC 2.6.1.42). Genes: ilvE (CQA76_02570, A0A4U7BKM0)
  L-isoleucine + 2-oxoglutarate = (S)-3-methyl-2-oxopentanoate + L-glutamate [RHEA:24801]
  L-valine + 2-oxoglutarate = 3-methyl-2-oxobutanoate + L-glutamate [RHEA:24813]
  L-leucine + 2-oxoglutarate = 4-methyl-2-oxopentanoate + L-glutamate [RHEA:18321]

Pathway: L-valine biosynthesis (amino-acid biosynthesis) in Campylobacter aviculae.
